# Aradu.1LA8W targets

Organism: Arachis duranensis
Source: PlantRegMap
Method: promoter motif matches that lie in conserved elements or pass the FunTFBS conservation filter

Targets with a functional binding site (FunTFBS) (253):
Aradu.BZ54T, Aradu.U5F9L, Aradu.Z6G1M, Aradu.J2W1Q, Aradu.633EU, Aradu.E5KCW, Aradu.PD7X7, Aradu.MCI5M, Aradu.6G002, Aradu.XN7MJ, Aradu.N4IXL, Aradu.RW1F8, Aradu.BYL0B, Aradu.IXF4G, Aradu.NB8BK, Aradu.P0TWG, Aradu.883SN, Aradu.V7M4B, Aradu.GDX34, Aradu.G7LFF, Aradu.QQ73U, Aradu.SL14E, Aradu.Z3H8H, Aradu.T1NUQ, Aradu.FE6LE,
Aradu.I3I8S, Aradu.M8IZW, Aradu.TKB8E, Aradu.L5E4B, Aradu.4U3WT, Aradu.XBC50, Aradu.LC8HL, Aradu.1Z30Z, Aradu.5RG0K, Aradu.VD77L, Aradu.W08AF, Aradu.GAK12, Aradu.F6N2R, Aradu.SCK30, Aradu.F6S28, Aradu.AS3BV, Aradu.MU3T6, Aradu.821KE, Aradu.HD87I, Aradu.FB002, Aradu.R65GQ, Aradu.199N4, Aradu.DRR9K, Aradu.GT1TJ, Aradu.BB9DD,
Aradu.SW8TU, Aradu.FT5QT, Aradu.7F7LP, Aradu.1IB59, Aradu.B4WYP, Aradu.G2VQL, Aradu.ZZU4A, Aradu.ZV73M, Aradu.TWU0S, Aradu.KP6T4, Aradu.V7YK4, Aradu.15WFY, Aradu.0K6UD, Aradu.S2RCR, Aradu.8G4YR, Aradu.S2IZB, Aradu.QYK48, Aradu.NR3XC, Aradu.4MI8J, Aradu.SS4HP, Aradu.NM9RP, Aradu.8P6N6, Aradu.G21TT, Aradu.6Z59M, Aradu.VG2Z7,
Aradu.4R4QZ, Aradu.C8Q2A, Aradu.7T0LR, Aradu.SH4SS, Aradu.I2H3Q, Aradu.15WKB, Aradu.E9CUA, Aradu.WUX7K, Aradu.7K688, Aradu.V78GZ, Aradu.RY2KR, Aradu.52L7X, Aradu.ZZ215, Aradu.X1PQU, Aradu.3300Y, Aradu.F7KD6, Aradu.V1INC, Aradu.K7QWY, Aradu.4RF4M, Aradu.I80VP, Aradu.YAX06, Aradu.5FH81, Aradu.D4J1F, Aradu.4R55W, Aradu.5K5I7,
Aradu.5H311, Aradu.HNN21, Aradu.I5672, Aradu.DG0G7, Aradu.G92J8, Aradu.F19Z7, Aradu.78I1X, Aradu.SE3WE, Aradu.H71BU, Aradu.CYF2K, Aradu.G344I, Aradu.M73X9, Aradu.GI3RP, Aradu.PQ9B4, Aradu.WAD0A, Aradu.32ZUX, Aradu.5Q5WN, Aradu.RHR30, Aradu.G9P91, Aradu.S2VPA, Aradu.DA52Z, Aradu.IA8RP, Aradu.2G1E1, Aradu.4GY9P, Aradu.47FQ1,
Aradu.G2R4U, Aradu.YPZ8L, Aradu.4G24A, Aradu.KK2YK, Aradu.KNH52, Aradu.CV6TX, Aradu.SNK21, Aradu.USH95, Aradu.V2023, Aradu.NZW0K, Aradu.L54J1, Aradu.2VV41, Aradu.U2USQ, Aradu.IN2W2, Aradu.6PP4L, Aradu.99F66, Aradu.N8ADY, Aradu.7T319, Aradu.1IB0M, Aradu.E5Z26, Aradu.7UE4L, Aradu.Q1STM, Aradu.585ZN, Aradu.D3S9M, Aradu.DUS01,
Aradu.H8ZFN, Aradu.QM719, Aradu.G2CP4, Aradu.WY08A, Aradu.V3F8H, Aradu.E99UV, Aradu.VDD1W, Aradu.W9ER9, Aradu.38NUE, Aradu.FJ72W, Aradu.X3GYY, Aradu.CF9JT, Aradu.JUP9Y, Aradu.EE1MY, Aradu.F4DAN, Aradu.VJ6KN, Aradu.J6ULT, Aradu.HI9KT, Aradu.PZ2UH, Aradu.1MC5F, Aradu.YE9WX, Aradu.CRB2F, Aradu.B5SYV, Aradu.BJU81, Aradu.149WS,
Aradu.A2SS4, Aradu.P2TIC, Aradu.F98CA, Aradu.W9V3C, Aradu.UJV2I, Aradu.DYU2E, Aradu.5X1SL, Aradu.ZXE5G, Aradu.W2RXK, Aradu.D9QX6, Aradu.K6SA5, Aradu.F950X, Aradu.AFP25, Aradu.DZ823, Aradu.D3WBN, Aradu.43D7U, Aradu.9B4VR, Aradu.XA20N, Aradu.74TP1, Aradu.7R1FC, Aradu.7G515, Aradu.T66QJ, Aradu.16883, Aradu.IJ5EP, Aradu.DL5VG,
Aradu.CRR4Q, Aradu.S8DR6, Aradu.KSI0H, Aradu.CCT0A, Aradu.3N6EN, Aradu.01E53, Aradu.N5MEH, Aradu.B5GNC, Aradu.BK33F, Aradu.MW6JM, Aradu.UX5R5, Aradu.8E49T, Aradu.QR4H0, Aradu.XA4Z5, Aradu.7C3YV, Aradu.98S60, Aradu.SSI7D, Aradu.RPQ8J, Aradu.8ND6Y, Aradu.WW5CK, Aradu.XWA25, Aradu.SD4RL, Aradu.PHT6E, Aradu.YMY3D, Aradu.559EQ,
Aradu.U1CSK, Aradu.EVU80, Aradu.LUI60, Aradu.EIY0H, Aradu.Z62YJ, Aradu.C8CZA, Aradu.W0VZ5, Aradu.9729Z, Aradu.I022X, Aradu.0YT2V, Aradu.C1NT8, Aradu.CV6FA, Aradu.63KNG, Aradu.RN0VD, Aradu.D3TMD, Aradu.HY0IE, Aradu.GEP9F, Aradu.3579H, Aradu.MG0LA, Aradu.S1SEC, Aradu.4K1X7, Aradu.4HT0K, Aradu.Y243E, Aradu.F0IZ7, Aradu.UD2F8,
Aradu.L8SVI, Aradu.R0BCA, Aradu.6CS7B

Targets with a motif in a conserved element (739):
Aradu.BY27U, Aradu.W1WJF, Aradu.XHT7Q, Aradu.VN8X3, Aradu.Y2YI2, Aradu.652QS, Aradu.7AN5E, Aradu.RW5KN, Aradu.CQY86, Aradu.HJ2Y0, Aradu.3J4Q3, Aradu.J2FQC, Aradu.0L6XH, Aradu.ZL1W3, Aradu.8X6B9, Aradu.Z9I5U, Aradu.KZ9QA, Aradu.V2WNX, Aradu.A6BTS, Aradu.G676K, Aradu.4W5NX, Aradu.2SV9K, Aradu.FA9XN, Aradu.K2GMJ, Aradu.0PI99,
Aradu.84ZBW, Aradu.V74N3, Aradu.9K5J3, Aradu.N4XUZ, Aradu.ZJZ3Y, Aradu.UM810, Aradu.EI7Y8, Aradu.8R8XW, Aradu.UYZ93, Aradu.YB8YP, Aradu.JGN02, Aradu.B6ELE, Aradu.XQ725, Aradu.NG7DJ, Aradu.R5NW6, Aradu.D1N5P, Aradu.CP61L, Aradu.U838H, Aradu.YU7XM, Aradu.FW8U0, Aradu.P833S, Aradu.D8K1Y, Aradu.B01FN, Aradu.MN8BI, Aradu.C5T1Q,
Aradu.K70HA, Aradu.AZ4X5, Aradu.0CR3J, Aradu.TY9X1, Aradu.1QI16, Aradu.09ZF3, Aradu.BM2UV, Aradu.IE6AW, Aradu.VBF8K, Aradu.Z4AN4, Aradu.3L6XU, Aradu.PUZ74, Aradu.FT2HX, Aradu.EJB44, Aradu.DMH0V, Aradu.M1KTG, Aradu.168ME, Aradu.4CJ5C, Aradu.B7GNG, Aradu.H641H, Aradu.Y6Z6M, Aradu.PE8TY, Aradu.AX7EV, Aradu.94UHF, Aradu.GJZ3I,
Aradu.L47B6, Aradu.37VA0, Aradu.1A4KM, Aradu.GV1SN, Aradu.Y66CW, Aradu.NKE6A, Aradu.R7JCU, Aradu.CJ510, Aradu.H5F8W, Aradu.BQ4IU, Aradu.9P603, Aradu.3S8BR, Aradu.0L9GE, Aradu.QR3I5, Aradu.TM2EL, Aradu.0252U, Aradu.NQ2AE, Aradu.6E81Q, Aradu.FR57X, Aradu.G7120, Aradu.I9GCC, Aradu.8EQ04, Aradu.W3UAF, Aradu.I4XFR, Aradu.41JHI,
Aradu.7ZE2Y, Aradu.YC13W, Aradu.GJS6E, Aradu.LWU2M, Aradu.687AB, Aradu.M4KBY, Aradu.G3WB9, Aradu.M1SM6, Aradu.5QP1W, Aradu.V2X4P, Aradu.FHT7B, Aradu.0P6EN, Aradu.R9LPU, Aradu.S3MQ8, Aradu.65H3Y, Aradu.2A19H, Aradu.3C7HF, Aradu.R3T9A, Aradu.ZE0ZY, Aradu.YC3RY, Aradu.Q0GRU, Aradu.SKS95, Aradu.UX737, Aradu.NU8V3, Aradu.7KK7S,
Aradu.Y0C2I, Aradu.R4JE4, Aradu.1E9H5, Aradu.HS2H7, Aradu.BZ2JW, Aradu.72KXP, Aradu.I3UUC, Aradu.9P5WT, Aradu.C0YBK, Aradu.V12MU, Aradu.QNE8S, Aradu.ADC4D, Aradu.N906W, Aradu.K5WSC, Aradu.DF8UA, Aradu.X5630, Aradu.46UHL, Aradu.54J14, Aradu.CC8V7, Aradu.RT35T, Aradu.RM7LR, Aradu.YBK6Q, Aradu.K446Q, Aradu.P51B9, Aradu.W7KRJ,
Aradu.I0EWD, Aradu.C8MJB, Aradu.05TLW, Aradu.CZL81, Aradu.K23U3, Aradu.S9BZU, Aradu.D4D3B, Aradu.2Z4VA, Aradu.D36RX, Aradu.E6JAQ, Aradu.RB14Z, Aradu.8Y22U, Aradu.8I4EW, Aradu.FE3TS, Aradu.7JY58, Aradu.N07VG, Aradu.TE378, Aradu.4S63Z, Aradu.M2IMN, Aradu.W7CFY, Aradu.010SR, Aradu.QC283, Aradu.M9QM1, Aradu.H5DQ1, Aradu.2RC64,
Aradu.650KH, Aradu.WN7KB, Aradu.ZI52D, Aradu.83ZEU, Aradu.6A34H, Aradu.VWZ1S, Aradu.V8TYV, Aradu.R9Y5X, Aradu.C4T59, Aradu.DY6W4, Aradu.DA0G4, Aradu.J35R4, Aradu.05JBL, Aradu.KTW5G, Aradu.HYP1B, Aradu.F0544, Aradu.P432A, Aradu.K21KE, Aradu.B5DUD, Aradu.QFV58, Aradu.SEI0N, Aradu.XF6CH, Aradu.E1WDW, Aradu.JQ0J4, Aradu.L5GD0,
Aradu.SUN9W, Aradu.FBS7H, Aradu.M4LL6, Aradu.YB9HI, Aradu.67K0P, Aradu.0DL1W, Aradu.G0E6T, Aradu.6F1MK, Aradu.I1DRB, Aradu.AQT4I, Aradu.ZYM67, Aradu.Q6P6Q, Aradu.PVU85, Aradu.LX8X9, Aradu.2QS2R, Aradu.PZ509, Aradu.7FH1C, Aradu.R8LP2, Aradu.4XE1V, Aradu.Q4MH0, Aradu.EEX52, Aradu.FGZ7G, Aradu.X3XXG, Aradu.DD1PY, Aradu.HR4SC,
Aradu.WM3XW, Aradu.14X1M, Aradu.X5ELB, Aradu.SEH6L, Aradu.M8PFR, Aradu.F4VRK, Aradu.7EY7D, Aradu.G89CP, Aradu.S6EUF, Aradu.K8K3S, Aradu.096TH, Aradu.C8NLV, Aradu.2J2GA, Aradu.IG77G, Aradu.D9QEL, Aradu.U00EF, Aradu.ZJ2NT, Aradu.IX9G9, Aradu.4EM3H, Aradu.8H6GX, Aradu.4PC58, Aradu.Z9UJE, Aradu.J1T4C, Aradu.JV441, Aradu.2E0V8,
Aradu.P86W5, Aradu.4D0DY, Aradu.0C9TU, Aradu.RXK4E, Aradu.7908M, Aradu.E20QS, Aradu.461JS, Aradu.H6MJA, Aradu.K1T21, Aradu.7KE47, Aradu.T2TSL, Aradu.22ZEB, Aradu.61CW5, Aradu.B48EE, Aradu.VDA9L, Aradu.SKU80, Aradu.KQ2ZP, Aradu.RCT4K, Aradu.BDU45, Aradu.483BQ, Aradu.WKA92, Aradu.PQ40P, Aradu.TCV7H, Aradu.ZG6JN, Aradu.L5KF2,
Aradu.V45SG, Aradu.NVM7U, Aradu.LLG7Z, Aradu.458VC, Aradu.ZE58H, Aradu.X0VE4, Aradu.L2DEN, Aradu.XL1KG, Aradu.I625R, Aradu.WF6VN, Aradu.7GN6Y, Aradu.ZF8RR, Aradu.89NJH, Aradu.KS3VF, Aradu.VNK2F, Aradu.W7ARC, Aradu.H4WMZ, Aradu.0U9QL, Aradu.S8ZFV, Aradu.985WR, Aradu.I68VQ, Aradu.B3V7U, Aradu.ZN6JM, Aradu.57IAM, Aradu.3WM3E,
Aradu.ZG4JR, Aradu.P1ZPQ, Aradu.Q0IL1, Aradu.Y341U, Aradu.1903I, Aradu.K8217, Aradu.75T65, Aradu.7S3KY, Aradu.MA01V, Aradu.9TG4T, Aradu.K5XZD, Aradu.K7Z0H, Aradu.SJ15T, Aradu.RVT4Y, Aradu.ZZ1DA, Aradu.WQH06, Aradu.X32YA, Aradu.EQK11, Aradu.AD4KP, Aradu.44Z6R, Aradu.2V49U, Aradu.15MGK, Aradu.H9B5W, Aradu.P8M1S, Aradu.WU1XZ,
Aradu.2F2TZ, Aradu.IM707, Aradu.H4KIC, Aradu.DGR2N, Aradu.AS2MG, Aradu.AG769, Aradu.FKX6J, Aradu.4B5YA, Aradu.90TRP, Aradu.HU0DB, Aradu.X3BQD, Aradu.M0E3H, Aradu.PRW75, Aradu.W4J0C, Aradu.395PZ, Aradu.78JKA, Aradu.V2ISN, Aradu.RW91L, Aradu.8BA60, Aradu.79H33, Aradu.29D0K, Aradu.B3V4D, Aradu.WYH7P, Aradu.27WCK, Aradu.W9CXN,
Aradu.JJA74, Aradu.X7FM8, Aradu.WZQ8L, Aradu.434X7, Aradu.JZT16, Aradu.DPF1F, Aradu.PK363, Aradu.PZ2PD, Aradu.AXH5G, Aradu.S4ZLR, Aradu.38P9P, Aradu.E557A, Aradu.B9V6Z, Aradu.E1N4A, Aradu.R6KHS, Aradu.PS0E5, Aradu.0X9ZX, Aradu.L6GSR, Aradu.H0HJA, Aradu.P6GL4, Aradu.PHU5I, Aradu.5C5XG, Aradu.4HX8U, Aradu.7N75D, Aradu.V04BX,
Aradu.MNQ43, Aradu.J32IT, Aradu.M6GWH, Aradu.W1QP0, Aradu.UF1FY, Aradu.Q53WI, Aradu.7D9HL, Aradu.6V6LL, Aradu.28NZ6, Aradu.5FE4Y, Aradu.NQ3D2, Aradu.6P7JB, Aradu.ZCT9N, Aradu.42VIU, Aradu.7KC0A, Aradu.BCZ93, Aradu.M5QA3, Aradu.672VX, Aradu.R1SGR, Aradu.LF05F, Aradu.L4D0H, Aradu.B4D3A, Aradu.SH7EL, Aradu.45U0D, Aradu.6J1TG,
Aradu.G67LK, Aradu.RYN4L, Aradu.86IQQ, Aradu.KT7QC, Aradu.U5NU2, Aradu.RJE3P, Aradu.02XNW, Aradu.DH7CT, Aradu.04U7A, Aradu.CU1UG, Aradu.60XH7, Aradu.RMG12, Aradu.05HLH, Aradu.VN0S9, Aradu.IP5ZV, Aradu.51XIA, Aradu.LF4SZ, Aradu.R82XA, Aradu.GTY35, Aradu.MM9KG, Aradu.FE01A, Aradu.C56U2, Aradu.QHA6Y, Aradu.4FC8R, Aradu.7I7Y0,
Aradu.GXD1N, Aradu.NSL0R, Aradu.ILB9Z, Aradu.47HWK, Aradu.BST2V, Aradu.A96NA, Aradu.W06MF, Aradu.GN0L8, Aradu.D4PZ8, Aradu.11RIW, Aradu.S14WF, Aradu.VGM0B, Aradu.6FX3T, Aradu.298KW, Aradu.Z4X2N, Aradu.AR9AM, Aradu.XC9IS, Aradu.69YXI, Aradu.Q0CSK, Aradu.S056J, Aradu.ZU6K4, Aradu.2376Y, Aradu.0S9RM, Aradu.UY4FN, Aradu.C0S2I,
Aradu.22DGA, Aradu.XTN52, Aradu.LS14T, Aradu.5DY0E, Aradu.30FAV, Aradu.LVA6M, Aradu.FD4R7, Aradu.4CR9A, Aradu.E2TQA, Aradu.VE1VE, Aradu.KR2M4, Aradu.XES29, Aradu.TS7UQ, Aradu.D7VDQ, Aradu.87SDL, Aradu.T1D19, Aradu.13SFN, Aradu.RC2C1, Aradu.55IX8, Aradu.63LUC, Aradu.INH96, Aradu.3X3DN, Aradu.Z0H3H, Aradu.G4HIE, Aradu.01UKP,
Aradu.UPS4N, Aradu.9J7QT, Aradu.V7R7T, Aradu.A5HRL, Aradu.Y7NUP, Aradu.T0P0N, Aradu.Z1H9W, Aradu.2P8HG, Aradu.G83GV, Aradu.286YF, Aradu.81DGS, Aradu.453WH, Aradu.366M2, Aradu.B2YUE, Aradu.QVD5S, Aradu.8ML5D, Aradu.QKW7K, Aradu.C3ARN, Aradu.1TH42, Aradu.CPR44, Aradu.4P1MR, Aradu.D87LJ, Aradu.LD7BF, Aradu.8C9N3, Aradu.IY0H8,
Aradu.2079L, Aradu.GC1Z5, Aradu.IJ8FU, Aradu.WU1IB, Aradu.7NI41, Aradu.1S2RL, Aradu.I82D5, Aradu.S3W1A, Aradu.KYS97, Aradu.ZV8PI, Aradu.MLK76, Aradu.914KV, Aradu.9CP6U, Aradu.B4UNP, Aradu.596XX, Aradu.42SQT, Aradu.NH4VM, Aradu.E5D12, Aradu.LP9ZI, Aradu.DE4NV, Aradu.BV95P, Aradu.YNN2E, Aradu.B14QA, Aradu.X8TIY, Aradu.VR9TY,
Aradu.G2EQN, Aradu.B4Y17, Aradu.TBT3N, Aradu.RD9HF, Aradu.RXW02, Aradu.IJY76, Aradu.TMD79, Aradu.I094W, Aradu.EE3PD, Aradu.RTW4C, Aradu.A9FZ7, Aradu.4XH5K, Aradu.8XK1K, Aradu.WW6MG, Aradu.VG8J5, Aradu.DU5UN, Aradu.859SE, Aradu.YRE5K, Aradu.RQH3E, Aradu.S9MLV, Aradu.V6ZNL, Aradu.I8M29, Aradu.ZM93S, Aradu.10L0H, Aradu.7P5YA,
Aradu.65Y8V, Aradu.U70TW, Aradu.1011L, Aradu.H4JTY, Aradu.616ZI, Aradu.X57SP, Aradu.JW5TE, Aradu.35B90, Aradu.9Z8LC, Aradu.6ZR5R, Aradu.FAJ70, Aradu.V9RYQ, Aradu.UL0U6, Aradu.HDL1J, Aradu.M06IW, Aradu.CE1XI, Aradu.15E0U, Aradu.DG3NU, Aradu.X4Z63, Aradu.0RW41, Aradu.W0ILV, Aradu.NAE9S, Aradu.RX8Y2, Aradu.MRJ6D, Aradu.YCE11,
Aradu.TSW1P, Aradu.GZ0CM, Aradu.93V6U, Aradu.XI02L, Aradu.0X6PQ, Aradu.TJ28C, Aradu.CTE87, Aradu.WEB9R, Aradu.W9Q7M, Aradu.DV7BB, Aradu.QE2M1, Aradu.LCM2D, Aradu.15HA9, Aradu.A8HY7, Aradu.1ST4W, Aradu.QP9WR, Aradu.F1MD3, Aradu.5W566, Aradu.3X34T, Aradu.T12XR, Aradu.Z07JX, Aradu.6U7NW, Aradu.B876B, Aradu.R5JJ9, Aradu.T7Z5L,
Aradu.5MH0W, Aradu.M6SI2, Aradu.UA4SA, Aradu.UHZ7Q, Aradu.VX49E, Aradu.EE9QT, Aradu.60TXP, Aradu.X91C4, Aradu.QF91Q, Aradu.UEG62, Aradu.D1GTJ, Aradu.X05LT, Aradu.T5WBB, Aradu.09QQW, Aradu.FAQ62, Aradu.KB20D, Aradu.YHK80, Aradu.R61PZ, Aradu.065GY, Aradu.RY9LY, Aradu.HU6GA, Aradu.KC7XQ, Aradu.I5BGE, Aradu.S392F, Aradu.N7LX6,
Aradu.8VS8G, Aradu.88ZWP, Aradu.T8RKE, Aradu.V68II, Aradu.7Q1FC, Aradu.FY42A, Aradu.2597P, Aradu.QR44H, Aradu.N0B1Y, Aradu.JT5HU, Aradu.T4VLF, Aradu.YW1KQ, Aradu.CD8CJ, Aradu.VN9B9, Aradu.W58GD, Aradu.N0271, Aradu.W3XVN, Aradu.0I018, Aradu.21CNU, Aradu.DDK47, Aradu.RQ5UT, Aradu.YGS80, Aradu.H6YZR, Aradu.XCE3Q, Aradu.MYH00,
Aradu.MP2DM, Aradu.ZF1LK, Aradu.R4RRW, Aradu.131HS, Aradu.29M8Y, Aradu.J4TMA, Aradu.955D0, Aradu.UX62G, Aradu.15BNX, Aradu.KD4Z4, Aradu.PM2HU, Aradu.C7JM0, Aradu.G28T8, Aradu.M7IZD, Aradu.3VD4A, Aradu.7E3FL, Aradu.95REC, Aradu.VA4GN, Aradu.SV431, Aradu.3AT2D, Aradu.JGB92, Aradu.529WM, Aradu.FF8NM, Aradu.VS58R, Aradu.JG252,
Aradu.B3D9E, Aradu.L2Z5D, Aradu.N42W4, Aradu.XSV74, Aradu.6JP4A, Aradu.3P8RF, Aradu.T0YE8, Aradu.M77JY, Aradu.HB26F, Aradu.E8FP0, Aradu.Z172U, Aradu.K7BF0, Aradu.U69NZ, Aradu.EGK1M, Aradu.8JK2T, Aradu.31LRS, Aradu.10AS3, Aradu.E3FUV, Aradu.3MA41, Aradu.2Q8HZ, Aradu.Z030H, Aradu.8Z9JB, Aradu.HJ4JY, Aradu.J6I78, Aradu.1M681,
Aradu.MU261, Aradu.T2SMW, Aradu.ET2UI, Aradu.069GY, Aradu.0F2PN, Aradu.YNP6V, Aradu.HY9UB, Aradu.Y3MLP, Aradu.5PW7J, Aradu.NBT3I, Aradu.ZJT5U, Aradu.CXJ5P, Aradu.QBS8R, Aradu.HD6HL, Aradu.MW4MQ, Aradu.CS13Q, Aradu.6T7PL, Aradu.6L1EK, Aradu.TY35U, Aradu.B3VS2, Aradu.5Q1K7, Aradu.XN81L, Aradu.7XS8V, Aradu.8S4TL, Aradu.D4NM1,
Aradu.MS621, Aradu.6L1EN, Aradu.ZJQ7J, Aradu.Y6IX7, Aradu.JMB87, Aradu.G0IQU, Aradu.BX3KE, Aradu.R8CQU, Aradu.G6N6R, Aradu.3V6IR, Aradu.R2E4D, Aradu.RQ3SQ, Aradu.9I07T, Aradu.JK25B
